# Homologous recombination - Sporomusa silvacetica
KEGG pathway ssid03440
Organism: Sporomusa silvacetica (Prokaryotes > Bacteria > other Bacillota > Sporomusa)
Genes are placed on KEGG's reference pathway by orthology. The organism may not use every step.
Only part of this genome's gene assignments is listed here.
Class: Genetic Information Processing > Replication and repair

Genes:
- pnp_2 (SPSIL_023590): polyribonucleotide nucleotidyltransferase [K00962; EC 2.7.7.8]
- ruvC (SPSIL_027440): crossover junction endodeoxyribonuclease RuvC [K01159; EC 3.1.21.10]
- dnaC (SPSIL_058610): replicative DNA helicase [K02314; EC 5.6.2.3]
- dnaG_3 (SPSIL_026780): DNA primase [K02316; EC 2.7.7.101]
- polA (SPSIL_030860): DNA polymerase I [K02335; EC 2.7.7.7]
- dnaE (SPSIL_031320): DNA polymerase III subunit alpha [K02337; EC 2.7.7.7]
- dnaN (SPSIL_000020): DNA polymerase III subunit beta [K02338; EC 2.7.7.7]
- yqeN (SPSIL_025930): DNA polymerase III subunit delta [K02340; EC 2.7.7.7]
- ruvB_2 (SPSIL_053380): DNA polymerase III subunit gamma/tau [K02343; EC 2.7.7.7]
- topB_1 (SPSIL_018800): DNA topoisomerase III [K03169; EC 5.6.2.1]
- topB_2 (SPSIL_031900): DNA topoisomerase III [K03169; EC 5.6.2.1]
- cpdA_1 (SPSIL_000350): DNA repair protein SbcD/Mre11 [K03547]
- ruvA (SPSIL_027450): Holliday junction ATP-dependent DNA helicase RuvA [K03550]
- ruvB_1 (SPSIL_027460): holliday junction DNA helicase RuvB [K03551; EC 5.6.2.4]
- recA (SPSIL_024160): recombination protein RecA [K03553]
- recX (SPSIL_024170): regulatory protein [K03565]
- recD2 (SPSIL_042420): exodeoxyribonuclease V alpha subunit [K03581; EC 3.1.11.5]
- recO (SPSIL_026670): DNA repair protein RecO (recombination protein O) [K03584]
- recF (SPSIL_000040): DNA replication and repair protein RecF [K03629]
- recN (SPSIL_028190): DNA repair protein RecN (Recombination protein N) [K03631]
- recQ (SPSIL_031860): ATP-dependent DNA helicase RecQ [K03654; EC 5.6.2.4]
- recG (SPSIL_025530): ATP-dependent DNA helicase RecG [K03655; EC 5.6.2.4]
- helD (SPSIL_006350): ATP-dependent DNA helicase UvrD/PcrA/SRS2 [K03657; EC 5.6.2.4]
- rep_1 (SPSIL_033750): ATP-dependent DNA helicase UvrD/PcrA/SRS2 [K03657; EC 5.6.2.4]
- pcrA_1 (SPSIL_036500): ATP-dependent DNA helicase UvrD/PcrA/SRS2 [K03657; EC 5.6.2.4]
- rep_2 (SPSIL_044540): ATP-dependent DNA helicase UvrD/PcrA/SRS2 [K03657; EC 5.6.2.4]
- pcrA_2 (SPSIL_058010): ATP-dependent DNA helicase UvrD/PcrA/SRS2 [K03657; EC 5.6.2.4]
- priA (SPSIL_025240): primosomal protein N' (replication factor Y) (superfamily II helicase) [K04066; EC 5.6.2.4]
- addA (SPSIL_000690): ATP-dependent helicase/nuclease subunit A [K16898; EC 5.6.2.4, 3.1.-.-]
- addB (SPSIL_000680): ATP-dependent helicase/nuclease subunit B [K16899; EC 5.6.2.4, 3.1.-.-]
